KBase model GCF_000813245.1: Inositol phosphate metabolism
Organism: Thermofilum adornatum 1505
3 reactions and 2 genes.
The model file names no subsystems; reactions are grouped by the subsystem or pathway that their identifiers have in BiGG, VMH, KEGG or MetaCyc, so a group may be only a fragment of its pathway.

reaction | equation | compartment | EC | gene rule | PMID
1D-myo-Inositol 1-phosphate phosphohydrolase | H2O + Inositol 1-phosphate => Phosphate + L-Inositol | cytosol | 3.1.3.25 | TCARB_RS06940 | -
myo-Inositol-1-phosphate synthase | Inositol 1-phosphate <=> D-glucose-6-phosphate | cytosol | - | TCARB_RS05415 | -
1D-myo-Inositol 4-phosphate phosphohydrolase | H2O + Inositol 4-phosphate => Phosphate + L-Inositol | cytosol | 3.1.3.25 | TCARB_RS06940 | -